# Vesicle trafficking > Golgi-ER retrograde trafficking > Coat protein I (COPI) coatomer machinery > coat protein complex > cargo adaptor F-subcomplex > subunit zeta

Organism: Triticum dicoccoides
Source: MapMan bin assignment (PLAZA 5.0)

Genes assigned to this bin (6):
LOC119269518 LOC119301145 LOC119282565 LOC119308678 LOC119347628 TRIDC3BG057900

Identifier: 22.2.1.1.4.4
Parent bin: Vesicle trafficking > Golgi-ER retrograde trafficking > Coat protein I (COPI) coatomer machinery > coat protein complex > cargo adaptor F-subcomplex
